Organism: Solanum tuberosum
Source: MapMan bin assignment (Mercator4 v7, UniTato)

Genes assigned to this bin (1):
- Soltu.DM.04G009810

MapMan bin: Photosynthesis > photophosphorylation > cytochrome b6/f complex > apocytochrome f component *(PetA)
Identifier: 1.1.2.1
Parent bin: Photosynthesis > photophosphorylation > cytochrome b6/f complex
